Organism: Niveispirillum cyanobacteriorum TH16, genome GCF_002868735.1 (Alphaproteobacteria); 7 of 9 orthologous groups of one pathway present.

- UbiA, 4-hydroxybenzoate polyprenyltransferase (COG0382; EC 2.5.1.39): C0V82_RS07200 (WP_102113302.1, 349 aa), C0V82_RS18040 (WP_102113830.1, 306 aa)
- UbiD, 3-polyprenyl-4-hydroxybenzoate decarboxylase catalytic subunit (COG0043; EC 4.1.1.98): C0V82_RS07185 (WP_102111738.1, 503 aa)
- UbiX, 3-polyprenyl-4-hydroxybenzoate decarboxylase partner subunit (COG0163; EC 2.5.1.129): C0V82_RS08065 (WP_245924213.1, 184 aa)
- UbiH, 2-polyprenyl-6-methoxyphenol hydroxylase (COG0654; EC 1.14.13.240): C0V82_RS14795 (WP_102112968.1, 412 aa), C0V82_RS17340 (WP_102113716.1, 382 aa), C0V82_RS17475 (WP_102113741.1, 397 aa), C0V82_RS18800 (WP_245924238.1, 373 aa), C0V82_RS19220 (WP_102114028.1, 389 aa), C0V82_RS19495 (WP_102114067.1, 503 aa), C0V82_RS19755 (WP_199772542.1, 520 aa)
- AarF, Probable protein kinase of UbiI (COG0661): C0V82_RS07350 (WP_102111769.1, 438 aa), C0V82_RS15535 (WP_102113070.1, 515 aa)
- UbiG, 2-polyprenyl-6-hydroxyphenol methylase (COG2227; EC 2.1.1.222): C0V82_RS03430 (WP_102111128.1, 406 aa), C0V82_RS11825 (WP_102112519.1, 252 aa), C0V82_RS17395 (WP_102113726.1, 412 aa), C0V82_RS18080 (WP_102113837.1, 237 aa), C0V82_RS26275 (WP_158660251.1, 301 aa), C0V82_RS26410 (WP_102115446.1, 581 aa)
- COQ7, Demethoxyubiquinone hydroxylase (COG2941; EC 1.14.99.60): C0V82_RS13595 (WP_245924231.1, 162 aa)
Not found in this genome: UbiC (COG3161), COQ4 (COG5031)

Pathway or system: Ubiquinone biosynthesis.
